XMP biosynthesis via salvage pathway in Planococcus maitriensis

Class: Purine metabolism. Proteins placed by automatic annotation (unreviewed entries).

Sub-pathway: XMP from xanthine
Step 1 of 1: xanthine phosphoribosyltransferase (EC 2.4.2.22). Genes: xpt (DP119_08945, A0A365K5T3)
  XMP + diphosphate = xanthine + 5-phospho-alpha-D-ribose 1-diphosphate [RHEA:10800]
